Organism: Hydrogenibacillus schlegelii. Proteins placed by automatic annotation (unreviewed entries).

Sub-pathway: D-alanine from L-alanine
Step 1 of 1: alanine racemase (EC 5.1.1.1). Genes: SA87_10300 (A0A179IQL6)
  L-alanine = D-alanine [RHEA:20249]

Pathway: D-alanine biosynthesis (amino-acid biosynthesis) in Hydrogenibacillus schlegelii.
